Organism: Bifidobacterium avesanii. Proteins placed by automatic annotation (unreviewed entries).

Member: phosphatidylglycerol--prolipoprotein diacylglyceryl transferase (EC 2.5.1.145). Genes: lgt (GFD22_00470, A0A7K3TEL8)
  L-cysteinyl-[prolipoprotein] + a 1,2-diacyl-sn-glycero-3-phospho-(1'-sn-glycerol) = an S-1,2-diacyl-sn-glyceryl-L-cysteinyl-[prolipoprotein] + sn-glycerol 1-phosphate + H(+) [RHEA:56712]

Pathway: lipoprotein biosynthesis (diacylglyceryl transfer) (protein modification) in Bifidobacterium avesanii.
